# Photosynthesis > photophosphorylation > photosystem II > photosynthetic acclimation > thylakoid grana stacking > regulatory factor (CURT)

Organism: Populus trichocarpa
Source: MapMan bin assignment (PLAZA 5.0)

Genes assigned to this bin (7):
LOC7455368, LOC7457377, LOC7470562, LOC7476431, LOC7478806, LOC7483535, LOC7492752

Identifier: 1.1.1.5.4.2
Parent bin: Photosynthesis > photophosphorylation > photosystem II > photosynthetic acclimation > thylakoid grana stacking
